Organism: Bifidobacterium animalis subsp. lactis AD011. Proteins placed by automatic annotation (unreviewed entries).

Member: UDP-glucose 4-epimerase (EC 5.1.3.2). Genes: galE (BLA_0437, B8DW87)
  UDP-alpha-D-glucose = UDP-alpha-D-galactose [RHEA:22168]
Other members. Genes: galT (BLA_0556, B8DWK4)

Pathway: galactose metabolism (carbohydrate metabolism) in Bifidobacterium animalis subsp. lactis AD011.
